Siroheme biosynthesis in Proteus mirabilis HI4320

Class: Porphyrin-containing compound metabolism. Proteins placed by automatic annotation (unreviewed entries).

Sub-pathway: precorrin-2 from uroporphyrinogen III
Step 1 of 1: uroporphyrinogen-III C-methyltransferase (EC 2.1.1.107); precorrin-2 dehydrogenase (EC 1.3.1.76); sirohydrochlorin ferrochelatase (EC 4.99.1.4). Genes: cysG (PMI1477, B4EXR0), cysG (PMI2247, B4F232)
  uroporphyrinogen III + 2 S-adenosyl-L-methionine = precorrin-2 + 2 S-adenosyl-L-homocysteine + H(+) [RHEA:32459]
  precorrin-2 + NAD(+) = sirohydrochlorin + NADH + 2 H(+) [RHEA:15613]
  siroheme + 2 H(+) = sirohydrochlorin + Fe(2+) [RHEA:24360]
